Pathway: Chloroalkane and chloroalkene degradation - Sphingobacterium zhuxiongii
KEGG pathway sphe00625
Organism: Sphingobacterium zhuxiongii (Prokaryotes > Bacteria > Bacteroidota > Sphingobacterium)
Derived from the reference map by orthology, which does not show that the pathway is active here.
Class: Metabolism > Xenobiotics biodegradation and metabolism

[Reactions]
* Chloroacetaldehyde => Chloroacetic acid. Chloroacetaldehyde + NAD+ + H2O <=> Chloroacetic acid + NADH + H+ (R05286, EC 1.2.1.3). Catalysed by aldehyde dehydrogenase (NAD+): GFH32_01150.
* trans-3-Chloroallyl aldehyde => trans-3-Chloroacrylic acid. trans-3-Chloroallyl aldehyde + H2O <=> trans-3-Chloroacrylic acid + 2 H+ (R05237, EC 1.2.1.3). Catalysed by aldehyde dehydrogenase (NAD+): GFH32_01150.
* cis-3-Chloroallyl aldehyde => cis-3-Chloroacrylic acid. cis-3-Chloroallyl aldehyde + H2O <=> cis-3-Chloroacrylic acid + 2 H+ (R05238, EC 1.2.1.3). Catalysed by aldehyde dehydrogenase (NAD+): GFH32_01150.
